Organism: Zea mays CML103
Source: MaizeGDB_E2P2_CML103 E2P2 pathway table (computationally predicted pathway/genome database)

Steps:
1. a stearoyl-[acp] + 2 reduced ferredoxin [iron-sulfur] cluster + dioxygen + 2 H+ => an oleoyl-[acp] + 2 oxidized ferredoxin [iron-sulfur] cluster + 2 H2O (EC 1.14.19.2)
   enzyme: stearoyl-[acyl-carrier-protein] 9-desaturase, encoded by Zm00021ab025290, Zm00021ab026580, Zm00021ab085890, Zm00021ab099640, Zm00021ab144390, Zm00021ab183290, Zm00021ab228360, Zm00021ab323380, Zm00021ab361140, Zm00021ab370710, Zm00021ab372320, Zm00021ab412120, Zm00021ab421480, Zm00021ab428890
2. an oleoyl-[acp] + H2O => a soluble [acyl-carrier protein] + oleate + H+ (EC 3.1.2.14)
   enzyme: oleoyl-[acyl-carrier-protein] hydrolase, encoded by Zm00021ab023290, Zm00021ab023300, Zm00021ab094960, Zm00021ab102800, Zm00021ab274650, Zm00021ab281340, Zm00021ab306210, Zm00021ab323250, Zm00021ab364920, Zm00021ab383700, Zm00021ab392050, Zm00021ab441150
3. oleate + coenzyme A + ATP => oleoyl-CoA + AMP + diphosphate (EC 6.2.1.3)
   enzyme: long-chain-fatty-acid--CoA ligase, encoded by Zm00021ab083160, Zm00021ab093880, Zm00021ab119360, Zm00021ab153930, Zm00021ab158580, Zm00021ab158690, Zm00021ab159970, Zm00021ab198490, Zm00021ab199360, Zm00021ab203540, Zm00021ab204680, Zm00021ab382940, Zm00021ab412040, Zm00021ab415460, Zm00021ab425320, Zm00021ab441890

Genes (42): Zm00021ab025290, Zm00021ab026580, Zm00021ab085890, Zm00021ab099640, Zm00021ab144390, Zm00021ab183290, Zm00021ab228360, Zm00021ab323380, Zm00021ab361140, Zm00021ab370710, Zm00021ab372320, Zm00021ab412120, Zm00021ab421480, Zm00021ab428890, Zm00021ab023290, Zm00021ab023300, Zm00021ab094960, Zm00021ab102800, Zm00021ab274650, Zm00021ab281340, Zm00021ab306210, Zm00021ab323250, Zm00021ab364920, Zm00021ab383700, Zm00021ab392050, Zm00021ab441150, Zm00021ab083160, Zm00021ab093880, Zm00021ab119360, Zm00021ab153930, Zm00021ab158580, Zm00021ab158690, Zm00021ab159970, Zm00021ab198490, Zm00021ab199360, Zm00021ab203540, Zm00021ab204680, Zm00021ab382940, Zm00021ab412040, Zm00021ab415460, Zm00021ab425320, Zm00021ab441890

Pathway name: oleate biosynthesis I (plants)

Identifier: PWY-5147
Synonyms: stearoyl-ACP desaturation pathway
Pathway class: Oleate Biosynthesis
Linked pathways: a stearoyl-[acp] -> stearate biosynthesis II (bacteria and plants)
Evidence in the reference record: computational

Summary (from the reference record of this pathway):
In most plants, the primary products of the fatty acid biosynthesis pathway (fatty acid elongation -- saturated) are palmitoyl-ACP (16:0-ACP) and stearoyl-ACP (18:0-ACP) which give rise to the two commonly found saturated fatty acids palmitate (16:0) and stearate (18:0) respectively. In addition to saturated fatty acids, plants also produce a large amount of unsaturated fatty acids such as 16:1, 16:2, 16:3, 18:1, 18:2, and 18:3. Stearoyl-ACP desaturase (a delta9 desaturase) is ubiquitous to plants. It introduces the first double bond to stearoyl-ACP in generating oleoyl-ACP (18:1-ACP) which gives rise to oleate (18:1), the most common mono-unsaturated fatty acid. After free oleate and palmitate have been incorporated into lipids, additional double bounds are inserted to give rise to 16:1, 16:2, 16:3, 18:2, and 18:3 unsaturated fatty acids (glycolipid desaturation, phospholipid desaturation).
